A KEGG organism pathway
Organism: Luteimonas chenhongjianii (Prokaryotes > Bacteria > other Gammaproteobacteria > Luteimonas)
Projected from a reference pathway through KEGG orthologs, so not all of it need apply to this organism.
Only part of this genome's gene assignments is listed here.

Genes:
- pnp (CNR27_07120): polyribonucleotide nucleotidyltransferase [K00962; EC 2.7.7.8]
- CNR27_03520: DNA primase [K02316; EC 2.7.7.101]
- CNR27_02505: DNA polymerase III subunit beta [K02338; EC 2.7.7.7]
- CNR27_07895: DNA polymerase III subunit gamma/tau [K02343; EC 2.7.7.7]
- recA (CNR27_06695): recombination protein RecA [K03553]
- recD (CNR27_03155): exodeoxyribonuclease V alpha subunit [K03581; EC 3.1.11.5]
- recC (CNR27_03165): exodeoxyribonuclease V gamma subunit [K03583; EC 3.1.11.5]
- recQ (CNR27_14105): ATP-dependent DNA helicase RecQ [K03654; EC 5.6.2.4]
- recJ (CNR27_09300): single-stranded-DNA-specific exonuclease [K07462; EC 3.1.-.-]

Name of this pathway: Homologous recombination - Luteimonas chenhongjianii
KEGG pathway lum03440
Class: Genetic Information Processing > Replication and repair
